Organism: Physcomitrium patens
Source: MapMan bin assignment (PLAZA 5.0)

Neutral (2):
LOC112281329 LOC112295081

Alkaline (4):
LOC112289762, LOC112280548, LOC112288101, LOC112281712

MapMan bin: Lipid metabolism > lipid degradation > sphingolipid degradation > ceramidase activities
Identifier: 5.7.5.2
Parent bin: Lipid metabolism > lipid degradation > sphingolipid degradation
Child terms with annotated genes: Lipid metabolism > lipid degradation > sphingolipid degradation > ceramidase activities > neutral ceramidase (NCER) (2); Lipid metabolism > lipid degradation > sphingolipid degradation > ceramidase activities > alkaline ceramidase (ACER) (4)
